Atp6v0d1
Organism: Mus musculus (translated from human by orthology)
Identifier: P51863
Protein name: V-type proton ATPase subunit d 1

Regulation collected from pathway and interaction resources:
1. Atp6ap2 (Renin receptor) acts on Atp6v0d1 [ACSN, HINT; PMID 11226259, 11274345, 12533515, 14704854, 14747478, 15265686, 15618519, 17127310, 17884187, 18000759, 18497258, 18851840, 18953287, 19020754, 19151919, 19565474, 19853559, 20006983, 20093472, 20215527, 21087212, 21380625, 21796133, 22017973, 7641885, 8655584, 26496610, 33065002, 35271311, 35672408, 35994636]
2. Atp6ap1 (V-type proton ATPase subunit S1) acts on Atp6v0d1 [ACSN, HINT; PMID 11226259, 11274345, 12533515, 14704854, 14747478, 15265686, 15618519, 17127310, 17884187, 18000759, 18497258, 18851840, 18953287, 19020754, 19151919, 19565474, 19853559, 20006983, 20093472, 20215527, 21087212, 21380625, 21796133, 22017973, 7641885, 8655584, 33065002, 35271311, 35672408, 35994636]
3. Gnao1 (Guanine nucleotide-binding protein G(o) subunit alpha) acts on Atp6v0d1 [ACSN, SPIKE; PMID 14704854, 14747478, 15265686, 16443747, 16547521, 16965538, 17127310, 17143292, 17430994, 17884187, 19020754, 19029934, 19072724, 19705439, 19718039, 20006983, 20093472, 20940130, 210606194, 21087212, 21602792, 21606194, 21640127, 21796133, 22007144, 22017973, 22433869, 7641885, 8655584, 16713569]
4. Lrp6 acts on Atp6v0d1 [ACSN; PMID 14704854, 14747478, 15265686, 16443747, 16547521, 16965538, 17127310, 17143292, 17430994, 17884187, 19020754, 19029934, 19072724, 19705439, 19718039, 20006983, 20093472, 20940130, 210606194, 21087212, 21602792, 21606194, 21640127, 21796133, 22007144, 22017973, 22433869, 7641885, 8655584]
5. Fzd8 (Frizzled-8) acts on Atp6v0d1 [ACSN; PMID 11226259, 11274345, 12533515, 14704854, 14747478, 15265686, 15618519, 17127310, 17884187, 18000759, 18497258, 18851840, 18953287, 19020754, 19151919, 19565474, 19853559, 20006983, 20093472, 20215527, 21087212, 21380625, 21796133, 22017973, 7641885, 8655584]
6. Wnt3a (Protein Wnt-3a) acts on Atp6v0d1 [ACSN; PMID 11226259, 11274345, 12533515, 14704854, 14747478, 15265686, 15618519, 17127310, 17884187, 18000759, 18497258, 18851840, 18953287, 19020754, 19151919, 19565474, 19853559, 20006983, 20093472, 20215527, 21087212, 21380625, 21796133, 22017973, 7641885, 8655584]
7. Ar (Androgen receptor) regulates transcription of Atp6v0d1 [HTRIdb; PMID 20610535]
8. Hif1a (Hypoxia-inducible factor 1-alpha) regulates transcription of Atp6v0d1 [HTRIdb; PMID 19828020]
9. Binding partners, no direction known: Atxn1 [HPRD, IntAct, SPIKE; PMID 16713569, 32814053]; Tlx3 [HuRI, SPIKE; PMID 16713569]